Riboflavin biosynthesis in Microbacterium mangrovi

Class: Cofactor biosynthesis. Proteins placed by automatic annotation (unreviewed entries).

Sub-pathway: 2-hydroxy-3-oxobutyl phosphate from D-ribulose 5-phosphate
Step 1 of 1: 3,4-dihydroxy-2-butanone-4-phosphate synthase (EC 4.1.99.12); GTP cyclohydrolase II (EC 3.5.4.25). Genes: ribA (LK09_02455, A0A0B2A7M6)
  D-ribulose 5-phosphate = (2S)-2-hydroxy-3-oxobutyl phosphate + formate + H(+) [RHEA:18457]
  GTP + 4 H2O = 2,5-diamino-6-hydroxy-4-(5-phosphoribosylamino)-pyrimidine + formate + 2 phosphate + 3 H(+) [RHEA:23704]

Sub-pathway: 5-amino-6-(D-ribitylamino)uracil from GTP
Step 2 of 4: diaminohydroxyphosphoribosylaminopyrimidine deaminase (EC 3.5.4.26); 5-amino-6-(5-phosphoribosylamino)uracil reductase (EC 1.1.1.193). Genes: LK09_02445 (A0A0B2AD51)
  2,5-diamino-6-hydroxy-4-(5-phosphoribosylamino)-pyrimidine + H2O + H(+) = 5-amino-6-(5-phospho-D-ribosylamino)uracil + NH4(+) [RHEA:21868]
  5-amino-6-(5-phospho-D-ribitylamino)uracil + NADP(+) = 5-amino-6-(5-phospho-D-ribosylamino)uracil + NADPH + H(+) [RHEA:17845]

Sub-pathway: riboflavin from 2-hydroxy-3-oxobutyl phosphate and 5-amino-6-(D-ribitylamino)uracil
Step 1 of 2: 6,7-dimethyl-8-ribityllumazine synthase (EC 2.5.1.78). Genes: ribH (LK09_02460, A0A0B2A8T7)
  (2S)-2-hydroxy-3-oxobutyl phosphate + 5-amino-6-(D-ribitylamino)uracil = 6,7-dimethyl-8-(1-D-ribityl)lumazine + phosphate + 2 H2O + H(+) [RHEA:26152]
